Organism: Gossypium hirsutum
Source: MapMan bin assignment (PLAZA 5.0)

Genes assigned to this bin (7):
Gohir.A05G190300, Gohir.D11G187800, Gohir.D11G046400, Gohir.D11G060500, Gohir.A11G181300, Gohir.A11G042900, Gohir.D05G193700

MapMan bin: Cell wall organisation > lignin > monolignol conjugation and polymerization > lignin peroxidase
Identifier: 21.6.2.3
Parent bin: Cell wall organisation > lignin > monolignol conjugation and polymerization
